A KEGG organism pathway
Organism: Streptomyces decoyicus (Prokaryotes > Bacteria > Actinomycetota > Streptomyces)
Projected from a reference pathway through KEGG orthologs, so not all of it need apply to this organism.

Genes
  K7C20_19175: single-stranded DNA-binding protein [K03111]
  recF (K7C20_19020): DNA replication/repair protein RecF [K03629]
  recO (K7C20_12205): DNA repair protein RecO [K03584]
  recR (K7C20_20340): recombination mediator RecR [K06187]
  recA (K7C20_27255): recombinase RecA [K03553]
  polA (K7C20_09385): DNA polymerase I [K02335; EC 2.7.7.7]
  ruvA (K7C20_06345): Holliday junction branch migration protein RuvA [K03550]
  ruvB (K7C20_06340): Holliday junction branch migration DNA helicase RuvB [K03551; EC 5.6.2.4]
  ruvC (K7C20_06350): crossover junction endodeoxyribonuclease RuvC [K01159; EC 3.1.21.10]
  K7C20_26395: DEAD/DEAH box helicase [K03655; EC 5.6.2.4]
  K7C20_13165: AAA family ATPase [K03581; EC 3.1.11.5]
  dnaE (K7C20_09775): DNA polymerase III subunit alpha [K02337; EC 2.7.7.7]
  dnaN (K7C20_19030): DNA polymerase III subunit beta [K02338; EC 2.7.7.7]
  K7C20_20330: DNA polymerase III subunit gamma and tau [K02343; EC 2.7.7.7]
  holA (K7C20_12440): DNA polymerase III subunit delta [K02340; EC 2.7.7.7]
  K7C20_20635: DNA polymerase III subunit delta' [K02341; EC 2.7.7.7]
  K7C20_28720: 3'-5' exonuclease [K02342; EC 2.7.7.7]
  K7C20_08695: DEDDh family exonuclease [K02342; EC 2.7.7.7]
  K7C20_06435: 3'-5' exonuclease [K02342; EC 2.7.7.7]
  K7C20_06125: primosomal protein N' [K04066; EC 5.6.2.4]

This pathway is Homologous recombination - Streptomyces decoyicus.
KEGG pathway sdw03440
Class: Genetic Information Processing > Replication and repair
